Pseudomonas chlororaphis subsp. aureofaciens ChPhzTR36
======================================================

Carbohydrate-active enzymes of this genome, by CAZy family (locus or protein name [GenBank protein]).
Taxonomy ID: 587851
Lineage: cellular organisms; Bacteria; Pseudomonadati; Pseudomonadota; Gammaproteobacteria; Pseudomonadales; Pseudomonadaceae; Pseudomonas; Pseudomonas chlororaphis group; Pseudomonas chlororaphis
Glycoside Hydrolases (GH) in 34 proteins; GlycosylTransferases (GT) in 51 proteins; Polysaccharide Lyases (PL) in 2 proteins; Carbohydrate Esterases (CE) in 4 proteins; Auxiliary Activitys (AA) in 3 proteins; Carbohydrate-Binding Modules (CBM) in 10 proteins

GH3 (2): C4K12_1423 [AZD97306.1]; C4K12_2055 [AZD97931.1]
GH13 (4): C4K12_2954 [AZD98820.1]; C4K12_2945 [AZD98811.1]; C4K12_2946 [AZD98812.1]; C4K12_5086 [AZE00930.1]
GH17 (1): C4K12_1762 [AZD97643.1]
GH17+GT2 (1): C4K12_1215 [AZD97100.1]
GH18 (1): C4K12_3430 [AZD99296.1]
GH18+CBM12 (1): C4K12_2140 [AZD98007.1]
GH19 (2): C4K12_1299 [AZD97184.1]; C4K12_3589 [AZD99454.1]
GH23 (3): C4K12_1126 [AZD97011.1]; C4K12_2042 [AZD97918.1]; C4K12_4502 [AZE00355.1]
GH23+CBM50+CBM50 (1): C4K12_2824 [AZD98690.1]
GH39 (1): C4K12_5458 [AZE01294.1]
GH50 (1): C4K12_1354 [AZD97237.1]
GH68 (1): C4K12_5162 [AZE01005.1]
GH73 (1): C4K12_1659 [AZD97540.1]
GH77 (1): C4K12_2955 [AZD98821.1]
GH102 (1): C4K12_5930 [AZE01752.1]
GH103 (2): C4K12_5611 [AZE01443.1]; C4K12_5603 [AZE01435.1]
GH186 (2): C4K12_0425 [AZD96320.1]; C4K12_1165 [AZD97050.1]
GHnc (4): C4K12_3089 [AZD98955.1]; C4K12_3866 [AZD99729.1]; C4K12_1862 [AZD97739.1]; C4K12_5610 [AZE01442.1]
GT2 (10): C4K12_0191 [AZD96089.1]; C4K12_1083 [AZD96968.1]; C4K12_0488 [AZD96383.1]; C4K12_0426 [AZD96321.1]; C4K12_5058 [AZE00902.1]; C4K12_3128 [AZD98994.1]; C4K12_5454 [AZE01290.1]; C4K12_4527 [AZE00380.1]; C4K12_3077 [AZD98943.1]; C4K12_3078 [AZD98944.1]
GT2+GT2 (2): C4K12_1670 [AZD97551.1]; C4K12_1662 [AZD97543.1]
GT4 (14): C4K12_1003 [AZD96888.1]; C4K12_0530 [AZD96425.1]; C4K12_0525 [AZD96420.1]; C4K12_0519 [AZD96414.1]; C4K12_6343 [AZE02165.1]; C4K12_5460 [AZE01296.1]; C4K12_3081 [AZD98947.1]; C4K12_6342 [AZE02164.1]; C4K12_4933 [AZE00777.1]; C4K12_5459 [AZE01295.1]; C4K12_5457 [AZE01293.1]; C4K12_6335 [AZE02157.1]; C4K12_6336 [AZE02158.1]; C4K12_6344 [AZE02166.1]
GT4+GT4+GT2 (1): C4K12_0007 [AZD95911.1]
GT5 (1): C4K12_2957 [AZD98823.1]
GT9 (2): C4K12_0517 [AZD96412.1]; C4K12_0518 [AZD96413.1]
GT19 (1): C4K12_1238 [AZD97123.1]
GT28 (1): C4K12_5214 [AZE01057.1]
GT30 (1): C4K12_0542 [AZD96437.1]
GT35 (1): C4K12_0402 [AZD96297.1]
GT51 (4): C4K12_0688 [AZD96581.1]; C4K12_0457 [AZD96352.1]; C4K12_5992 [AZE01814.1]; C4K12_5414 [AZE01250.1]
GT73 (1): C4K12_5812 [AZE01634.1]
GT83 (1): C4K12_3125 [AZD98991.1]
GT104 (1): C4K12_4480 [AZE00333.1]
GT119 (2): C4K12_5215 [AZE01058.1]; C4K12_5612 [AZE01444.1]
GT121 (2): C4K12_0532 [AZD96427.1]; C4K12_3080 [AZD98946.1]
GTnc (4): C4K12_1674 [AZD97555.1]; C4K12_0528 [AZD96423.1]; C4K12_0009 [AZD95913.1]; C4K12_3458 [AZD99324.1]
PL5 (1): C4K12_1077 [AZD96962.1]
PL7 (1): C4K12_5918 [AZE01740.1]
CE4 (1): C4K12_4588 [AZE00441.1]
CE4+GH153 (1): C4K12_0190 [AZD96088.1]
CE9 (1): C4K12_1132 [AZD97017.1]
CE11 (1): C4K12_5208 [AZE01051.1]
AA10 (2): C4K12_2139 [AZD98006.1]; C4K12_3431 [AZD99297.1]
AA10+CBM73 (1): C4K12_5314 [AZE01156.1]
CBM48+GH13 (3): C4K12_2952 [AZD98818.1]; C4K12_2956 [AZD98822.1]; C4K12_2947 [AZD98813.1]
CBM50 (4): C4K12_0321 [AZD96218.1]; C4K12_1256 [AZD97141.1]; C4K12_0570 [AZD96465.1]; C4K12_0027 [AZD95931.1]